# RNA processing > RNA modification > mRNA methylation > N6-methyladenosine demethylation

Organism: Glycine max
Source: MapMan bin assignment (PLAZA 5.0)

RNA processing > RNA modification > mRNA methylation > N6-methyladenosine demethylation > demethylase (ALKBH9) (3):
- LOC100306211 (RNA demethylase ALKBH9B)
- LOC100787321 (RNA demethylase ALKBH9B)
- LOC100797674 (RNA demethylase ALKBH9B)

RNA processing > RNA modification > mRNA methylation > N6-methyladenosine demethylation > demethylase (ALKBH10) (4):
LOC100776159, LOC100791586, LOC100796344, LOC100802371

Identifier: 16.5.8.3
Parent bin: RNA processing > RNA modification > mRNA methylation
Child terms with annotated genes: RNA processing > RNA modification > mRNA methylation > N6-methyladenosine demethylation > demethylase (ALKBH9) (3); RNA processing > RNA modification > mRNA methylation > N6-methyladenosine demethylation > demethylase (ALKBH10) (4)
